RNA processing > organelle machinery > pre-mRNA splicing > plastidial RNA splicing > splicing factor (OTP51)
Asparagus officinalis, MapMan bin assignment (PLAZA 5.0)

Identifier: 16.11.4.1.4
Parent bin: RNA processing > organelle machinery > pre-mRNA splicing > plastidial RNA splicing

Genes assigned to this bin (2):
- evm.TU.AsparagusV1_10.48.V1.1
- evm.TU.AsparagusV1_10.49.V1.1
